Pathway: Various types of N-glycan biosynthesis - Scyliorhinus canicula (smaller spotted catshark)
KEGG pathway scau00513
Organism: Scyliorhinus canicula (smaller spotted catshark) (Eukaryotes > Animals > other Vertebrates > Cartilaginous fishes)
Genes are placed on KEGG's reference pathway by orthology. The organism may not use every step.
Class: Metabolism > Glycan biosynthesis and metabolism

Reactions
  (Glc)3 (GlcNAc)2 (Man)9 (PP-Dol)1 + Protein asparagine => Dolichyl diphosphate + (Glc)3 (GlcNAc)2 (Man)9 (Asn)1. Protein asparagine + G00008 <=> Dolichyl diphosphate + G00009 (R05976, EC 2.4.99.18). Catalysed by dolichyl-diphosphooligosaccharide---protein glycosyltransferase subunit 4: ost4 (119963355); dolichyl-diphosphooligosaccharide---protein glycosyltransferase: stt3a (119954091), stt3b (119965908); dolichyl-diphosphooligosaccharide---protein glycosyltransferase subunit 1 (ribophorin I): rpn1 (119973733); dolichyl-diphosphooligosaccharide---protein glycosyltransferase subunit 2 (ribophorin II): rpn2 (119969617); dolichyl-diphosphooligosaccharide---protein glycosyltransferase subunit DAD1/OST2: 119971439, dad1 (119972583); dolichyl-diphosphooligosaccharide---protein glycosyltransferase subunit DDOST/WBP1: ddost (119979530); dolichyl-diphosphooligosaccharide---protein glycosyltransferase subunit MAGT1/TUSC3: 119951189, tusc3 (119962885); oligosaccharyltransferase complex subunit OSTC: ostc (119963081); transmembrane protein 258: 119963448, tmem258 (119971716).
  (GlcNAc)2 (Man)9 (Asn)1 => (GlcNAc)2 (Man)8 (Asn)1. H2O + G00011 <=> D-Mannose + G10694 (R06722, EC 3.2.1.209). Catalysed by endoplasmic reticulum Man9GlcNAc2 1,2-alpha-mannosidase: man1b1b (119955871).
  (GlcNAc)2 (Man)8 (Asn)1 => (GlcNAc)2 (Man)5 (Asn)1. G10694 + 3 H2O <=> G00012 + 3 D-Mannose (R12479, EC 3.2.1.113). Catalysed by mannosyl-oligosaccharide alpha-1,2-mannosidase: 119966199, man1a1 (119967322), man1a2 (119968956).
  (GlcNAc)2 (Man)5 (Asn)1 => (GlcNAc)3 (Man)5 (Asn)1. UDP-N-acetyl-D-glucosamine + G00012 <=> UDP + G00013 (R05983, EC 2.4.1.101). Catalysed by alpha-1,3-mannosyl-glycoprotein beta-1,2-N-acetylglucosaminyltransferase: mgat1b (119975778).
  (GlcNAc)3 (Man)5 (Asn)1 => (GlcNAc)3 (Man)3 (Asn)1. G00013 + 2 H2O <=> G00014 + 2 alpha-D-Mannose (R05984, EC 3.2.1.114). Catalysed by alpha-mannosidase II: man2a2 (119956741), man2a1 (119970471).
  (GlcNAc)3 (Man)3 (Asn)1 => (GlcNAc)4 (Man)3 (Asn)1. UDP-N-acetyl-D-glucosamine + G00014 <=> UDP + G00015 (R05985, EC 2.4.1.143). Catalysed by alpha-1,6-mannosyl-glycoprotein beta-1,2-N-acetylglucosaminyltransferase: mgat2 (119952853).
  (GlcNAc)4 (Man)3 (Asn)1 => Core fucose. GDP-L-fucose + G00015 <=> GDP + Core fucose (R05988, EC 2.4.1.68). Catalysed by glycoprotein 6-alpha-L-fucosyltransferase: 119957306.
  Core fucose => (Gal)2 (GlcNAc)4 (LFuc)1 (Man)3 (Asn)1. 2 UDP-D-galactose + Core fucose <=> 2 UDP + G00017 (R05989, EC 2.4.1.38). Catalysed by beta-1,4-galactosyltransferase 1: 119952948, 119969891; beta-1,4-galactosyltransferase 2: b4galt2 (119964520).
  (GlcNAc)3 (Man)3 (Asn)1 => (GlcNAc)3 (LFuc)1 (Man)3 (Asn)1. GDP-L-fucose + G00014 <=> GDP + G10770 (R09319, EC 2.4.1.68). Catalysed by glycoprotein 6-alpha-L-fucosyltransferase: 119957306.
  UDP-N-acetyl-D-glucosamine + N-Acetyl-D-glucosaminyldiphosphodolichol <=> UDP + N,N'-Chitobiosyldiphosphodolichol (R05970, EC 2.4.1.141). Catalysed by beta-1,4-N-acetylglucosaminyltransferase: alg13 (119952404); beta-1,4-N-acetylglucosaminyltransferase: alg14 (119964430).
  GDP-D-mannose + N,N'-Chitobiosyldiphosphodolichol <=> GDP + G00003 (R05972, EC 2.4.1.142). Catalysed by beta-1,4-mannosyltransferase: alg1 (119963899).
  GDP-D-mannose + G00003 <=> GDP + G00004 (R05973, EC 2.4.1.132). Catalysed by alpha-1,3/alpha-1,6-mannosyltransferase: alg2 (119966262).
  UDP-N-acetyl-D-glucosamine + G00015 <=> UDP + G00020 (R05987, EC 2.4.1.145). Catalysed by alpha-1,3-mannosylglycoprotein beta-1,4-N-acetylglucosaminyltransferase A/B: 119963399, mgat4b (119965432), mgat4a (119977201).
  G00005 + GDP-D-mannose <=> G10526 + GDP (R06127, EC 2.4.1.131). Catalysed by alpha-1,2-mannosyltransferase: alg11 (119977353).
  G10526 + GDP-D-mannose <=> G00006 + GDP (R06128, EC 2.4.1.131). Catalysed by alpha-1,2-mannosyltransferase: alg11.
  GDP-D-mannose + G00004 <=> GDP + G00005 (R06238, EC 2.4.1.257). Catalysed by alpha-1,3/alpha-1,6-mannosyltransferase: alg2.
  Dolichyl phosphate D-mannose + G00006 <=> Dolichyl phosphate + G10595 (R06258, EC 2.4.1.258). Catalysed by alpha-1,3-mannosyltransferase: alg3 (119976393).
  Dolichyl phosphate D-mannose + G10596 <=> Dolichyl phosphate + G10597 (R06260, EC 2.4.1.260). Catalysed by alpha-1,6-mannosyltransferase: alg12 (119973388).
  Dolichyl phosphate D-mannose + G10597 <=> Dolichyl phosphate + G00007 (R06261, EC 2.4.1.261). Catalysed by alpha-1,2-mannosyltransferase: alg9 (119954138).

Interactions and regulation (reference wiring, genes placed by orthology)
  Key: -> activation, -| inhibition, => induced expression, =| repressed expression, --- binding, -+- dissociation, ..> indirect effect, -/- lost interaction, ... state change.
  man1b1b is linked to man1a1/man1a2/119966199 [MAN1A_C] (relation type not given)
  man1a1/man1a2/119966199 [MAN1A_C] is linked to mgat1b (relation type not given)
  mgat1b is linked to man2a2/man2a1 (relation type not given)
  man2a2/man2a1 is linked to mgat2 (relation type not given)

Other genes on the map
  st3gal3a (119964467): N-acetyllactosaminide alpha-2,3-sialyltransferase (sialyltransferase 6) [K00781; EC 2.4.3.6]
  119955064: beta-1,4-N-acetylgalactosaminyltransferase 3 [K09656; EC 2.4.1.244]
  119971632: beta-1,4-N-acetylgalactosaminyltransferase 4 [K09657; EC 2.4.1.244]
  119972213: carbohydrate 4-sulfotransferase 9 [K09673; EC 2.8.2.-]
  hexb (119970596): hexosaminidase [K12373; EC 3.2.1.52]
  119971010: LOW QUALITY PROTEIN: alpha-1,6-mannosyl-glycoprotein 4-beta-N-acetylglucosaminyltransferase-like [K13748; EC 2.4.1.201, 2.4.1.145]

Modules complete in this genome
  N-glycosylation by oligosaccharyltransferase (M00072)
